L-isoleucine biosynthesis in Gynuella sunshinyii YC6258

Class: Amino-acid biosynthesis. Proteins placed by automatic annotation (unreviewed entries).

Sub-pathway: 2-oxobutanoate from L-threonine
Step 1 of 1: threonine ammonia-lyase (EC 4.3.1.19). Genes: ilvA (YC6258_02319, A0A0C5VI68)
  L-threonine = 2-oxobutanoate + NH4(+) [RHEA:22108]

Sub-pathway: L-isoleucine from 2-oxobutanoate
Step 1 of 4: acetolactate synthase (EC 2.2.1.6). Genes: YC6258_05378 (A0A0C5VVS0), YC6258_05379 (A0A0C5W460)
  2 pyruvate + H(+) = (2S)-2-acetolactate + CO2 [RHEA:25249]
Step 2 of 4: ketol-acid reductoisomerase (NADP(+)) (EC 1.1.1.86); ketol-acid reductoisomerase [NAD(P)(+)] (EC 1.1.1.383). Genes: ilvC (YC6258_05368, A0A0C5VVR3)
  (2R)-2,3-dihydroxy-3-methylbutanoate + NADP(+) = (2S)-2-acetolactate + NADPH + H(+) [RHEA:22068]
  (2R,3R)-2,3-dihydroxy-3-methylpentanoate + NADP(+) = (S)-2-ethyl-2-hydroxy-3-oxobutanoate + NADPH + H(+) [RHEA:13493]
Step 3 of 4: dihydroxy-acid dehydratase (EC 4.2.1.9). Genes: ilvD (YC6258_01565, A0A0C5VJP6)
  (2R)-2,3-dihydroxy-3-methylbutanoate = 3-methyl-2-oxobutanoate + H2O [RHEA:24809]
  (2R,3R)-2,3-dihydroxy-3-methylpentanoate = (S)-3-methyl-2-oxopentanoate + H2O [RHEA:27694]
Step 4 of 4: branched-chain-amino-acid transaminase (EC 2.6.1.42). Genes: ilvE (YC6258_01867, A0A0C5VI11)
  L-valine + 2-oxoglutarate = 3-methyl-2-oxobutanoate + L-glutamate [RHEA:24813]
  L-isoleucine + 2-oxoglutarate = (S)-3-methyl-2-oxopentanoate + L-glutamate [RHEA:24801]
  L-leucine + 2-oxoglutarate = 4-methyl-2-oxopentanoate + L-glutamate [RHEA:18321]
